# RNA biosynthesis > organelle machinery > RNA polymerase activities > plastid-encoded RNA polymerase (PEP) complex > regulatory co-factor components > component TAC7

Organism: Zea mays
Source: MapMan bin assignment (PLAZA 5.0)

Genes assigned to this bin (2):
- LOC100273331 (Protein PLASTID TRANSCRIPTIONALLY ACTIVE 7)
- LOC100276635 (uncharacterized LOC100276635)

Identifier: 15.6.1.2.3.2
Parent bin: RNA biosynthesis > organelle machinery > RNA polymerase activities > plastid-encoded RNA polymerase (PEP) complex > regulatory co-factor components
